Anaplerotic Reactions in Bosea lupini LMG 26383 CCUG 61248 R 45681
Subsystem of EMBL GEMs Bosea lupini LMG 26383 CCUG 61248 R 45681, a genome-scale metabolic model of Bosea lupini LMG 26383 CCUG 61248 R 45681. It holds 6 reactions and 8 genes.
The model file names no subsystems; reactions are grouped by the subsystem or pathway that their identifiers have in BiGG, VMH, KEGG or MetaCyc, so a group may be only a fragment of its pathway.

1. Malate synthase (MALS), EC 2.3.3.9
   Acetyl-CoA + Glyoxylate + H2O => Coenzyme A + H+ + L-Malate  (cytosol)
   Genes: WP_091837691.1

2. Malic enzyme (NADP) (ME2), EC 1.1.1.40
   L-Malate + Nicotinamide adenine dinucleotide phosphate => CO2 + Nicotinamide adenine dinucleotide phosphate - reduced + Pyruvate  (cytosol)
   Genes: WP_091831105.1 or WP_091835501.1

3. Inorganic diphosphatase (PPA), EC 3.6.1.1
   H2O + Diphosphate => H+ + 2 Phosphate  (cytosol)
   Genes: WP_091829654.1 or WP_091829943.1 or WP_091832708.1

4. Inorganic triphosphatase (PPA2), EC 3.6.1.25
   H2O + Inorganic triphosphate => H+ + Phosphate + Diphosphate  (cytosol)
   Genes: WP_091829654.1 or WP_091829943.1

5. Phosphoenolpyruvate carboxylase (PPC), EC 4.1.1.31
   CO2 + H2O + Phosphoenolpyruvate => H+ + Oxaloacetate + Phosphate  (cytosol)
   Genes: WP_091841360.1

6. Phosphoenolpyruvate carboxykinase (PPCK), EC 4.1.1.49
   ATP + Oxaloacetate => ADP + CO2 + Phosphoenolpyruvate  (cytosol)
   Genes: WP_091835689.1